# Vesicle trafficking > post-Golgi trafficking > vesicle tethering > RAB-GTPase activities > C-class RAB GTPase

Organism: Eragrostis curvula
Source: MapMan bin assignment (PLAZA 5.0)

Genes assigned to this bin (4):
EJB05_22108, EJB05_22119, EJB05_40317, EJB05_40442

Identifier: 22.3.4.1.3
Parent bin: Vesicle trafficking > post-Golgi trafficking > vesicle tethering > RAB-GTPase activities
